Organism: Leptotrombidium deliense. Proteins placed by automatic annotation (unreviewed entries).

Member: deoxyhypusine monooxygenase (EC 1.14.99.29). Genes: B4U80_10779 (A0A443SNZ2)
  [eIF5A protein]-deoxyhypusine + AH2 + O2 = [eIF5A protein]-hypusine + A + H2O [RHEA:14101]

Pathway: eIF5A hypusination (protein modification) in Leptotrombidium deliense.
